pentose phosphate pathway (non-oxidative branch)

Organism: Zea mays
Source: MaizeCyc Gramene table (computationally predicted pathway/genome database)

Reactions in order:
1. D-ribulose 5-phosphate <=> D-xylulose 5-phosphate (EC 5.1.3.1; RIBULP3EPIM-RXN)
   enzyme: Ribulose-phosphate 3-epimerase, encoded by GBWI-82639, GBWI-59619, GBWI-53910
2. D-ribulose 5-phosphate <=> D-ribose 5-phosphate (EC 5.3.1.6; RIB5PISOM-RXN)
   enzyme: Ribose-5-phosphate isomerase, encoded by GBWI-87646, GBWI-77136, GBWI-64595, GBWI-71797, GBWI-79789, GBWI-84828, GBWI-87644, GBWI-58037
3. D-ribose 5-phosphate + D-xylulose 5-phosphate <=> D-sedoheptulose 7-phosphate + D-glyceraldehyde 3-phosphate (EC 2.2.1.1; 1TRANSKETO-RXN)
   enzyme: Transketolase, encoded by GBWI-79238, GBWI-51674
   follows step 1
4. D-sedoheptulose 7-phosphate + D-glyceraldehyde 3-phosphate <=> β-D-fructofuranose 6-phosphate + D-erythrose 4-phosphate (EC 2.2.1.2; TRANSALDOL-RXN)
   enzyme: Transaldolase, encoded by GBWI-69607, GBWI-57035, GBWI-75317
5. D-erythrose 4-phosphate + D-xylulose 5-phosphate <=> β-D-fructofuranose 6-phosphate + D-glyceraldehyde 3-phosphate (EC 2.2.1.1; 2TRANSKETO-RXN)
   enzyme: Transketolase, encoded by GBWI-79238, GBWI-51674

Genes (16): GBWI-82639, GBWI-59619, GBWI-53910, GBWI-87646, GBWI-77136, GBWI-64595, GBWI-71797, GBWI-79789, GBWI-84828, GBWI-87644, GBWI-58037, GBWI-79238, GBWI-51674, GBWI-69607, GBWI-57035, GBWI-75317

Identifier: NONOXIPENT-PWY
Pathway class: Pentose Phosphate Pathways
Linked pathways: D-ribulose 5-phosphate -> pentose phosphate pathway (oxidative branch)
Evidence in the reference record: experimental

Summary (from the reference record of this pathway):
General Information: The pentose phosphate pathway is an alternative way of oxidizing glucose. This oxidation is coupled with NADPH synthesis. The pathway has two primary reaction sequences: the pentose phosphate pathway (oxidative branch) I and the pentose phosphate pathway (non-oxidative branch). In the former, β-D-glucose 6-phosphate is oxidized to D-ribulose 5-phosphate; this step is the source of reducing equivalents for biosynthesis reactions in the shape of NADPH. The subsequent non-oxidative portion (the branch represented here) represents a series of transaldolase and transketolase reactions, in which D-ribulose 5-phosphate is converted into β-D-fructofuranose 6-phosphate and D-glyceraldehyde 3-phosphate. As a result this pathway is a source of reducing power and is also important for the conversion of hexoses to pentoses. This pathway is usually understood to be cytosolic. However, it was shown in spinach that the complete set of pentose phosphate pathway enzymes could be found in the chloroplasts of leaf cells, whereas only enzymes covering the first two steps of the pathway could be found in the cytosol [PMID 12228497]. Additional information on the pathway and its enzymatic regulation can be found in.
